AMP biosynthesis via de novo pathway in Microvirga thermotolerans

Class: Purine metabolism. Proteins placed by automatic annotation (unreviewed entries).

Sub-pathway: AMP from IMP
Step 1 of 2: adenylosuccinate synthase (EC 6.3.4.4). Genes: purA (GDR74_04235, A0A5P9JTM2)
  IMP + L-aspartate + GTP = N(6)-(1,2-dicarboxyethyl)-AMP + GDP + phosphate + 2 H(+) [RHEA:15753]
Step 2 of 2: adenylosuccinate lyase (EC 4.3.2.2). Genes: GDR74_07980 (A0A5P9JY50)
  (2S)-2-[5-amino-1-(5-phospho-beta-D-ribosyl)imidazole-4-carboxamido]succinate = 5-amino-1-(5-phospho-beta-D-ribosyl)imidazole-4-carboxamide + fumarate [RHEA:23920]
  N(6)-(1,2-dicarboxyethyl)-AMP = fumarate + AMP [RHEA:16853]
